One subsystem of 293424.9 (emmamglass/bacterialvaginosis_interactions), a genome-scale metabolic model of uncultured Gardnerella sp.: 9 reactions and 10 genes.
The model file names no subsystems; reactions are grouped by the subsystem or pathway that their identifiers have in BiGG, VMH, KEGG or MetaCyc, so a group may be only a fragment of its pathway.
Gene identifiers with a prefix, such as gva:HMPREF0424_0911, appear to be sequence matches in KEGG and can belong to other species.

- NADP + Shikimate <-> NADPH + 3-Dehydroshikimate + H+ in the cytosol. Shikimate 5-Dehydrogenase (EC 1.1.1.25, 1.1.1.282), encoded by gva:HMPREF0424_0911 or ptp:RCA23_c30470.
- Pretyrosine + H+ -> L-Phenylalanine + H2O + CO2 in the cytosol. L-Arogenate hydro-lyase (decarboxylating) (EC 4.2.1.51, 4.2.1.91), encoded by bbay:A4V04_08065 or exu:ESP131_08680 or gva:HMPREF0424_0482 or vfi:VF_1270.
- Chorismate -> Prephenate in the cytosol. Chorismate Mutase (EC 5.4.99.5), encoded by gva:HMPREF0424_0113 or gva:HMPREF0424_0482.
- Prephenate + H+ -> Phenylpyruvate + H2O + CO2 in the cytosol. Prephenate Dehydratase (EC 4.2.1.51, 4.2.1.91), encoded by bbay:A4V04_08065 or exu:ESP131_08680 or gva:HMPREF0424_0482 or vfi:VF_1270.
- NAD + Prephenate -> NADH + CO2 + p-hydroxyphenylpyruvate in the cytosol. Prephenate Dehydrogenase (EC 1.3.1.12), encoded by gva:HMPREF0424_0483.
- 3-phosphoshikimate + Phosphoenolpyruvate -> 5-O--1-Carboxyvinyl-3-phosphoshikimate + Phosphate in the cytosol. 3-Phosphoshikimate 1-Carboxyvinyltransferase (EC 2.5.1.19), encoded by gva:HMPREF0424_0622.
- Anthranilate + PRPP -> N-5-phosphoribosyl-anthranilate + PPi + H+ in the cytosol. ANPRT (EC 2.4.2.18), encoded by daa:AKL17_1428.
- N-5-phosphoribosyl-anthranilate <-> 1-(2-carboxyphenylamino)-1-deoxyribulose 5-phosphate in the cytosol. N-(5-Phospho-beta-D-ribosyl)anthranilate ketol-isomerase (EC 5.3.1.24), no gene assigned.
- 1-(2-carboxyphenylamino)-1-deoxyribulose 5-phosphate + H+ -> H2O + CO2 + Indoleglycerol phosphate in the cytosol. 1-(2-Carboxyphenylamino)-1-Deoxy-D-Ribulose-5-Phosphate Carboxy-Lyase(Cyclizing) (EC 4.1.1.48), no gene assigned.

Genes: gva:HMPREF0424_0911, ptp:RCA23_c30470, bbay:A4V04_08065, exu:ESP131_08680, gva:HMPREF0424_0482, vfi:VF_1270, gva:HMPREF0424_0113, gva:HMPREF0424_0622, gva:HMPREF0424_0483, daa:AKL17_1428

Subsystem: Phenylalanine, tyrosine and tryptophan biosynthesis